One subsystem of Gut microbiome atlas model msp_0565, a genome-scale metabolic model of unclassified Ruminococcaceae (metagenomic species pangenome msp_0565): 54 reactions.
The model file names no subsystems; reactions are grouped by the subsystem or pathway that their identifiers have in BiGG, VMH, KEGG or MetaCyc, so a group may be only a fragment of its pathway.

reaction | equation | compartment | EC | gene rule | PMID
UDPglucose pyrophosphohydrolase | H2O + UDP-glucose => Glucose-1-phosphate + UMP | cytosol | 3.6.1.8, 3.6.1.9, 3.6.1.45 | - | -
ATP:nucleoside-phosphate phosphotransferase | ATP + UMP <=> ADP + UDP | cytosol | 2.7.4.4, 2.7.4.14, 2.7.4.22, 2.7.4.- | - | -
Uridine 5'-monophosphate phosphohydrolase | H2O + UMP => Phosphate + H+ + Uridine | cytosol | 3.1.3.5, 3.1.3.5 | - | -
ATP:uridine 5'-phosphotransferase | ATP + Uridine => ADP + UMP | cytosol | 2.7.1.48 | - | -
Orotidine-5'-phosphate carboxy-lyase | H+ + Orotidylic acid <=> CO2 + UMP | cytosol | 4.1.1.23 | - | -
UTP:uridine 5'-phosphotransferase | UTP + Uridine => UDP + UMP | cytosol | 2.7.1.48 | - | -
GTP:uridine 5'-phosphotransferase | GTP + Uridine => GDP + UMP | cytosol | 2.7.1.48 | - | -
ITP:uridine 5'-phosphotransferase | ITP + Uridine => IDP + UMP | cytosol | 2.7.1.48 | - | -
Uridine:orthophosphate ribosyltransferase | Phosphate + H+ + Uridine <=> Uracil + Ribose 1-phosphate | cytosol | 2.4.2.2, 2.4.2.3 | - | -
UMP:pyrophosphate phosphoribosyltransferase | Uracil + PRPP => PPi + UMP | cytosol | 2.4.2.9 | - | -
5,6-Dihydrouracil:NAD+ oxidoreductase | NADH + H+ + Uracil => NAD + Hydrouracil | cytosol | 1.3.1.1 | - | -
5,6-Dihydrouracil amidohydrolase | H2O + Hydrouracil => H+ + 3-Ureidopropanoate | cytosol | 3.5.2.2 | - | -
N-Carbamoyl-beta-alanine amidohydrolase | H2O + 2 H+ + 3-Ureidopropanoate => CO2 + NH3 + beta-Alanine | cytosol | 3.5.1.6 | - | -
Uracil hydro-lyase (adding D-ribose 5-phosphate) | Uracil + ribose-5-phosphate => H2O + Pseudouridine 5'-phosphate | cytosol | 4.2.1.70 | - | -
deoxyuridine:orthophosphate 2-deoxy-D-ribosyltransferase | Phosphate + H+ + Deoxyuridine <=> Uracil + deoxyribose-1-phosphate | cytosol | 2.4.2.1, 2.4.2.4, 2.4.2.23, 2.4.2.2 | - | -
Thymidine:orthophosphate deoxyribosyltransferase | Phosphate + H+ + Thymidine <=> Thymine + deoxyribose-1-phosphate | cytosol | 2.4.2.4 | - | -
5,6-Dihydrothymine:NAD+ oxidoreductase | NADH + H+ + Thymine => NAD + Dihydrothymine | cytosol | 1.3.1.1 | - | -
5,6-Dihydrothymine amidohydrolase | H2O + Dihydrothymine => H+ + 3-Ureidoisobutyrate | cytosol | 3.5.2.2 | - | -
3-Ureidoisobutyrate amidohydrolase | H2O + 2 H+ + 3-Ureidoisobutyrate => CO2 + NH3 + 3-Aminoisobutanoate | cytosol | 3.5.1.6 | - | -
Cytidine:orthophosphate alpha-D-ribosyltransferase | Phosphate + H+ + Cytidine <=> Cytosine + Ribose 1-phosphate | cytosol | 2.4.2.2 | - | -
dGTP:uridine 5'-phosphotransferase | dGTP + Uridine => UMP + dGDP | cytosol | 2.7.1.48 | - | -
dUTP:uridine 5'-phosphotransferase | Uridine + dUTP => UMP + dUDP | cytosol | 2.7.1.48 | - | -
ATP:dTMP phosphotransferase | ATP + dUMP <=> ADP + dUDP | cytosol | 2.7.4.4, 2.7.4.9 | - | -
Cytidine-5'-monophosphate phosphohydrolase | H2O + CMP => Phosphate + H+ + Cytidine | cytosol | 3.1.3.5, 3.1.3.5 | - | -
ATP:cytidine 5'-phosphotransferase | ATP + Cytidine => ADP + CMP | cytosol | 2.7.1.48 | - | -
UTP:cytidine 5'-phosphotransferase | UTP + Cytidine => UDP + CMP | cytosol | 2.7.1.48 | - | -
GTP:cytidine 5'-phosphotransferase | GTP + Cytidine => GDP + CMP | cytosol | 2.7.1.48 | - | -
ITP:cytidine 5'-phosphotransferase | ITP + Cytidine => CMP + IDP | cytosol | 2.7.1.48 | - | -
Cytidine aminohydrolase | H2O + H+ + Cytidine => NH3 + Uridine | cytosol | 3.5.4.5 | - | -
dGTP:cytidine 5'-phosphotransferase | dGTP + Cytidine => CMP + dGDP | cytosol | 2.7.1.48 | - | -
dUTP:cytidine 5'-phosphotransferase | dUTP + Cytidine => CMP + dUDP | cytosol | 2.7.1.48 | - | -
ATP:CMP phosphotransferase | ATP + CMP <=> ADP + CDP | cytosol | 2.7.4.14 | - | -
UTP:ammonia ligase(ADP-forming) | ATP + NH3 + UTP <=> ADP + Phosphate + CTP + 2 H+ | cytosol | 6.3.4.2 | - | -
CTP pyrophosphohydrolase | H2O + CTP => PPi + CMP | cytosol | 3.6.1.8 | - | -
UTP:ammonia ligase(ADP-forming) | H2O + ATP + L-Glutamine + UTP => ADP + Phosphate + L-Glutamate + CTP + 2 H+ | cytosol | 6.3.4.2 | - | -
Carbon-dioxide:L-glutamine amido-ligase (ADP-forming, | H2O + 2 ATP + L-Glutamine + H2CO3 => 2 ADP + Phosphate + L-Glutamate + H+ + Carbamoylphosphate | cytosol | 6.3.5.5 | - | -
Carbamoyl-phosphate:L-aspartate carbamoyltransferase | L-Aspartate + Carbamoylphosphate => Phosphate + 2 H+ + N-Carbamoyl-L-aspartate | cytosol | 2.1.3.2 | - | -
(S)-Dihydroorotate amidohydrolase | H2O + S-Dihydroorotate <=> H+ + N-Carbamoyl-L-aspartate | cytosol | 3.5.2.3 | - | -
Uridine triphosphate pyrophosphohydrolase | H2O + UTP => PPi + UMP | cytosol | 3.6.1.8, 3.6.1.19 | - | -
(S)-Dihydroorotate:(acceptor) oxidoreductase | NADH + H+ + Orotate => NAD + S-Dihydroorotate | cytosol | 1.3.1.14, 1.3.99.11, 1.3.3.2 | - | -
Orotidine-5'-phosphate:pyrophosphate phosphoribosyltransferase | PRPP + Orotate => PPi + Orotidylic acid | cytosol | 2.4.2.10 | - | -
ATP:dTMP phosphotransferase | ATP + dTMP <=> ADP + dTDP | cytosol | 2.7.4.12, 2.7.4.9 | - | -
Deoxycytidine aminohydrolase | H2O + H+ + Deoxycytidine => NH3 + Deoxyuridine | cytosol | 3.5.4.14, 3.5.4.5 | - | -
ATP:deoxyuridine 5'-phosphotransferase | ATP + Deoxyuridine => ADP + dUMP | cytosol | 2.7.1.21 | - | -
5'-nucleotidase (dUMP) | H2O + dUMP => Phosphate + H+ + Deoxyuridine | cytosol | 3.1.3.5, 3.1.3.5 | - | -
ATP:pseudouridine 5'-phosphotransferase | ATP + Pseudouridine => ADP + Pseudouridine 5'-phosphate | cytosol | 2.7.1.83 | - | -
2',3'-Cyclic UMP 3'-nucleotidohydrolase | H2O + 2',3'-Cyclic UMP => 3'-UMP | cytosol | 3.1.4.16 | - | -
Uridine 3'-monophosphate phosphohydrolase | H2O + 3'-UMP => Phosphate + H+ + Uridine | cytosol | 3.1.3.6 | - | -
2',3'-Cyclic CMP 3'-nucleotidohydrolase | H2O + 2',3'-Cyclic CMP => 3'-CMP | cytosol | 3.1.4.16 | - | -
Cytidine 3'-phosphate phosphohydrolase | H2O + 3'-CMP => Phosphate + H+ + Cytidine | cytosol | 3.1.3.6 | - | -
Ribonucleotide reductase: UTP | UTP + trdrd => H2O + dUTP + trdox | cytosol | 1.17.4.2 | - | -
dUTP nucleotidohydrolase | H2O + dUTP => PPi + dUMP | cytosol | 3.6.1.19, 3.6.1.23 | - | -
TRDR | NADP + trdrd => NADPH + H+ + trdox | cytosol | 1.6.4.5, 1.8.1.9 | - | -
2'-Deoxyuridine 5'-diphosphate:oxidized-thioredoxin | UDP + trdrd => H2O + dUDP + trdox | cytosol | 1.17.4.1 | - | -

Subsystem: Pyrimidine metabolism